Alanine and Aspartate Metabolism in Oceanibaculum indicum P24
Subsystem of EMBL GEMs Oceanibaculum indicum P24, a genome-scale metabolic model of Oceanibaculum indicum P24. It holds 5 reactions and 12 genes.
The model file names no subsystems; reactions are grouped by the subsystem or pathway that their identifiers have in BiGG, VMH, KEGG or MetaCyc, so a group may be only a fragment of its pathway.

- L-Alanine <-> D-Alanine in the cytosol. Alanine racemase (EC 5.1.1.1), encoded by WP_008943435.1.
- D-Alanine + Flavin adenine dinucleotide oxidized + H2O -> Flavin adenine dinucleotide reduced + Ammonium + Pyruvate in the cytosol. D-Amino acid dehydrogenase (EC 1.4.99.1), encoded by WP_008943696.1 or WP_008945267.1.
- 2-Oxoglutarate + L-Alanine <-> L-Glutamate + Pyruvate in the cytosol. L-alanine transaminase (EC 2.6.1.2), encoded by WP_008943657.1.
- 2-Oxoglutarate + L-Aspartate <-> L-Glutamate + Oxaloacetate in the cytosol. Aspartate transaminase (EC 2.6.1.1), encoded by WP_008943656.1 or WP_008944281.1 or WP_008945533.1 or WP_008945865.1 or WP_008946317.1.
- L-Aspartate + ATP + L-Glutamine + H2O -> AMP + L-Asparagine + L-Glutamate + H+ + Diphosphate in the cytosol. Asparagine synthase (glutamine-hydrolysing) (EC 6.3.5.4), encoded by WP_008942793.1 or WP_008944043.1 or WP_008944491.1.